Flp/Tad pili in Halanaeroarchaeum sulfurireducens HSR2

Genome GCF_001011115.1 (Euryarchaeota); 2 of 12 orthologous groups present.

- CpaF, Flp/Tad pilus assembly ATPase CpaF/TadA (COG4962): HLASF_RS02895 (WP_050047891.1, 606 aa)
- TadC, Flp/Tad pilus assembly platform protein TadC (COG2064): HLASF_RS05370 (WP_050048336.1, 671 aa), HLASF_RS07200 (WP_079977809.1, 695 aa)
Not found in this genome: CpaA (COG4960), CpaB (COG3745), CpaC (COG4964), CpaE (COG4963), Flp (COG3847), RcpB (COG6008), TadB (COG4965), TadD (COG5010), TadE (COG4961), TadF (COG6007)
